A KEGG organism pathway
Organism: Acidilutibacter cellobiosedens (Prokaryotes > Bacteria > other Bacillota > Acidilutibacter)
Projected from a reference pathway through KEGG orthologs, so not all of it need apply to this organism.

## Genes
  EQM13_03225: undecaprenyl/decaprenyl-phosphate alpha-N-acetylglucosaminyl 1-phosphate transferase [K02851; EC 2.7.8.33, 2.7.8.35]
  EQM13_07115: MBOAT family protein [K19294]
  cysE (EQM13_03065): serine O-acetyltransferase [K00640; EC 2.3.1.30]

The pathway described above: Exopolysaccharide biosynthesis - Acidilutibacter cellobiosedens
KEGG pathway spoa00543
Class: Metabolism > Glycan biosynthesis and metabolism
